# Porphyrin metabolism - Klebsiella pneumoniae subsp. pneumoniae KPNIH30
KEGG pathway kpw00860
Organism: Klebsiella pneumoniae subsp. pneumoniae KPNIH30 (Prokaryotes > Bacteria > Enterobacteria > Klebsiella)
The steps and any description are KEGG's general ones. This genome's genes are matched to them by orthology.
Class: Metabolism > Metabolism of cofactors and vitamins

Porphyrins are a group of chemical compounds with the backbone ring structure consisting of four linked pyrrole units. Metal complexes of porphyrins, as well as those of corrinoids with the one-carbon shorter ring structure, play important biological roles. They include iron-containing heme, magnesium-containing chlorophyll, nickel-containing coenzyme F430 and cobalt-containing cobamide (such as vitamin B12 coenzyme) as shown in this map.

Heme biosynthesis, plants and bacteria, glutamate => heme (module M00121, complete in this genome):
1. L-Glutamate => L-Glutamyl-tRNA(Glu). tRNA(Glu) + L-Glutamate + ATP <=> L-Glutamyl-tRNA(Glu) + Diphosphate + AMP (R05578, EC 6.1.1.17). Catalysed by glutamyl-tRNA synthetase: gltX (KPNIH30_19295).
2. L-Glutamyl-tRNA(Glu) => (S)-4-Amino-5-oxopentanoate. L-Glutamyl-tRNA(Glu) + NADPH + H+ <=> (S)-4-Amino-5-oxopentanoate + tRNA(Glu) + NADP+ (R04109, EC 1.2.1.70). Catalysed by glutamyl-tRNA reductase: hemA (KPNIH30_16435).
3. (S)-4-Amino-5-oxopentanoate => 5-Aminolevulinate. 5-Aminolevulinate <=> (S)-4-Amino-5-oxopentanoate (R02272, EC 5.4.3.8). Catalysed by glutamate-1-semialdehyde 2,1-aminomutase: KPNIH30_04745.
4. 5-Aminolevulinate => Porphobilinogen. 2 5-Aminolevulinate <=> Porphobilinogen + 2 H2O (R00036, EC 4.2.1.24). Catalysed by porphobilinogen synthase: KPNIH30_05450.
5. Porphobilinogen => Hydroxymethylbilane. 4 Porphobilinogen + H2O <=> Hydroxymethylbilane + 4 Ammonia (R00084, EC 2.5.1.61). Catalysed by hydroxymethylbilane synthase: hemC (KPNIH30_00815).
6. Hydroxymethylbilane => Uroporphyrinogen III. Hydroxymethylbilane <=> Uroporphyrinogen III + H2O (R03165, EC 4.2.1.75). Catalysed by uroporphyrinogen-III synthase: hemD (KPNIH30_00810).
7. Uroporphyrinogen III => Coproporphyrinogen III. Uroporphyrinogen III <=> Coproporphyrinogen III + 4 CO2 (R03197, EC 4.1.1.37). Catalysed by uroporphyrinogen decarboxylase: hemE (KPNIH30_01205).
8. Coproporphyrinogen III => Protoporphyrinogen IX. Coproporphyrinogen III + Oxygen <=> Protoporphyrinogen IX + 2 CO2 + 2 H2O (R03220, EC 1.3.3.3). Catalysed by coproporphyrinogen III oxidase: KPNIH30_19460. Alternatively: Coproporphyrinogen III + 2 S-Adenosyl-L-methionine <=> Protoporphyrinogen IX + 2 CO2 + 2 L-Methionine + 2 5'-Deoxyadenosine (R06895, EC 1.3.98.3). Catalysed by oxygen-independent coproporphyrinogen III oxidase: KPNIH30_00140.
9. Protoporphyrinogen IX => Protoporphyrin. Protoporphyrinogen IX + 3 Quinone <=> Protoporphyrin + 3 Hydroquinone (R09489, EC 1.3.5.3). Catalysed by menaquinone-dependent protoporphyrinogen oxidase: hemG (KPNIH30_01030).
10. Protoporphyrin => Heme. Protoporphyrin + Fe2+ <=> Heme + 2 H+ (R00310, EC 4.98.1.1). Catalysed by protoporphyrin/coproporphyrin ferrochelatase: KPNIH30_06175.

Cobalamin biosynthesis, cobyrinate a,c-diamide => cobalamin (module M00122, complete in this genome):
1. Cob(II)yrinate a,c diamide => Adenosyl cobyrinate a,c diamide. 2 ATP + 2 Cob(II)yrinate a,c diamide + [Reduced NADPH---hemoprotein reductase] <=> 2 Triphosphate + 2 Adenosyl cobyrinate a,c diamide + [Oxidized NADPH---hemoprotein reductase] (R12184, EC 2.5.1.17). Catalysed by cob(I)alamin adenosyltransferase: KPNIH30_23290; cob(I)alamin adenosyltransferase: KPNIH30_11310.
2. Adenosyl cobyrinate a,c diamide => Adenosyl cobyrinate hexaamide. Adenosyl cobyrinate a,c diamide + 4 L-Glutamine + 4 ATP + 4 H2O <=> Adenosyl cobyrinate hexaamide + 4 L-Glutamate + 4 Orthophosphate + 4 ADP (R05225, EC 6.3.5.10). Catalysed by adenosylcobyric acid synthase: KPNIH30_21365.
3. Adenosyl cobyrinate hexaamide => Adenosyl cobinamide. ATP + Adenosyl cobyrinate hexaamide + (R)-1-Aminopropan-2-ol <=> ADP + Orthophosphate + Adenosyl cobinamide (R07302, EC 6.3.1.10). Catalysed by adenosylcobinamide-phosphate synthase: KPNIH30_21440.
4. Adenosyl cobinamide => Adenosyl cobinamide phosphate. Adenosyl cobinamide + ATP <=> Adenosyl cobinamide phosphate + ADP (R05221, EC 2.7.1.156). Catalysed by adenosylcobinamide kinase / adenosylcobinamide-phosphate guanylyltransferase: cobU (KPNIH30_21360). Alternatively: Adenosyl cobinamide + GTP <=> Adenosyl cobinamide phosphate + GDP (R06558, EC 2.7.1.156). Catalysed by adenosylcobinamide kinase / adenosylcobinamide-phosphate guanylyltransferase: cobU.
* Alternative to steps 3-4: Adenosyl cobyrinate hexaamide => Adenosyl cobinamide phosphate. Adenosyl cobyrinate hexaamide + D-1-Aminopropan-2-ol O-phosphate + ATP <=> Adenosyl cobinamide phosphate + ADP + Orthophosphate (R06529, EC 6.3.1.10). Catalysed by adenosylcobinamide-phosphate synthase: KPNIH30_21440.
5. Adenosyl cobinamide phosphate => Adenosine-GDP-cobinamide. Adenosyl cobinamide phosphate + GTP <=> Adenosine-GDP-cobinamide + Diphosphate (R05222, EC 2.7.7.62). Catalysed by adenosylcobinamide kinase / adenosylcobinamide-phosphate guanylyltransferase: cobU.
6. New starting compound: Dimethylbenzimidazole => N1-(5-Phospho-alpha-D-ribosyl)-5,6-dimethylbenzimidazole. Nicotinate D-ribonucleotide + Dimethylbenzimidazole <=> Nicotinate + N1-(5-Phospho-alpha-D-ribosyl)-5,6-dimethylbenzimidazole + H+ (R04148, EC 2.4.2.21). Catalysed by nicotinate-nucleotide--dimethylbenzimidazole phosphoribosyltransferase: cobT (KPNIH30_17795), cobT (KPNIH30_21355).
7. N1-(5-Phospho-alpha-D-ribosyl)-5,6-dimethylbenzimidazole => alpha-Ribazole. N1-(5-Phospho-alpha-D-ribosyl)-5,6-dimethylbenzimidazole + H2O <=> alpha-Ribazole + Orthophosphate (R04594, EC 3.1.3.73). Catalysed by alpha-ribazole phosphatase: KPNIH30_07735.
8. Adenosine-GDP-cobinamide + alpha-Ribazole => Cobamide coenzyme. Cobamide coenzyme + GMP <=> Adenosine-GDP-cobinamide + alpha-Ribazole (R05223, EC 2.7.8.26). Catalysed by adenosylcobinamide-GDP ribazoletransferase: cobS (KPNIH30_17800).

Siroheme biosynthesis, glutamyl-tRNA => siroheme (module M00846, complete in this genome):
1. L-Glutamyl-tRNA(Glu) => (S)-4-Amino-5-oxopentanoate. Reaction R04109 (hemA), as in step 2 of module M00121.
2. (S)-4-Amino-5-oxopentanoate => 5-Aminolevulinate. Reaction R02272 (KPNIH30_04745), as in step 3 of module M00121.
3. 5-Aminolevulinate => Porphobilinogen. Reaction R00036 (KPNIH30_05450), as in step 4 of module M00121.
4. Porphobilinogen => Hydroxymethylbilane. Reaction R00084 (hemC), as in step 5 of module M00121.
5. Hydroxymethylbilane => Uroporphyrinogen III. Reaction R03165 (hemD), as in step 6 of module M00121.
6. Uroporphyrinogen III => Precorrin 2. 2 S-Adenosyl-L-methionine + Uroporphyrinogen III <=> 2 S-Adenosyl-L-homocysteine + Precorrin 2 (R03194, EC 2.1.1.107). Catalysed by uroporphyrin-III C-methyltransferase / precorrin-2 dehydrogenase / sirohydrochlorin ferrochelatase: KPNIH30_21060, cysG (KPNIH30_24735); uroporphyrin-III C-methyltransferase: KPNIH30_00805.
7. Precorrin 2 => Sirohydrochlorin. Precorrin 2 + NAD+ <=> Sirohydrochlorin + NADH + H+ (R03947, EC 1.3.1.76). Catalysed by uroporphyrin-III C-methyltransferase / precorrin-2 dehydrogenase / sirohydrochlorin ferrochelatase: KPNIH30_21060, cysG.
8. Sirohydrochlorin => Siroheme. Siroheme + 2 H+ <=> Fe2+ + Sirohydrochlorin (R02864, EC 4.99.1.4). Catalysed by uroporphyrin-III C-methyltransferase / precorrin-2 dehydrogenase / sirohydrochlorin ferrochelatase: KPNIH30_21060, cysG.

Cobalamin biosynthesis, anaerobic, uroporphyrinogen III => sirohydrochlorin => cobyrinate a,c-diamide (module M00924, partly present):
1. Uroporphyrinogen III => Precorrin 2. Reaction R03194 (KPNIH30_21060, cysG, KPNIH30_00805), as in step 6 of module M00846.
2. Precorrin 2 => Sirohydrochlorin. Reaction R03947 (KPNIH30_21060, cysG), as in step 7 of module M00846.
3. Sirohydrochlorin => Cobalt-sirohydrochlorin. Sirohydrochlorin + Cobalt ion <=> Cobalt-sirohydrochlorin + 2 H+ (R05807, EC 4.99.1.3). Catalysed by sirohydrochlorin cobaltochelatase: KPNIH30_21395.
4. Cobalt-sirohydrochlorin => Cobalt-factor III. Cobalt-sirohydrochlorin + S-Adenosyl-L-methionine <=> Cobalt-factor III + S-Adenosyl-L-homocysteine (R05808, EC 2.1.1.151). Catalysed by precorrin-2/cobalt-factor-2 C20-methyltransferase: KPNIH30_21390.
5. Cobalt-factor III => Cobalt-precorrin 4. S-Adenosyl-L-methionine + Cobalt-factor III + Reduced acceptor <=> S-Adenosyl-L-homocysteine + Cobalt-precorrin 4 + Acceptor (R11580, EC 2.1.1.272). Catalysed by precorrin-3B C17-methyltransferase / cobalt-factor III methyltransferase: cbiH (KPNIH30_21405).
6. Cobalt-precorrin 4 => Cobalt-precorrin 5A. Cobalt-precorrin 4 + S-Adenosyl-L-methionine <=> Cobalt-precorrin 5A + S-Adenosyl-L-homocysteine (R05810, EC 2.1.1.271). Catalysed by precorrin-4/cobalt-precorrin-4 C11-methyltransferase: cbiF (KPNIH30_21415).
7. Cobalt-precorrin 5A => Cobalt-precorrin 5B. Cobalt-precorrin 5A + H2O <=> Cobalt-precorrin 5B + Acetaldehyde (R07772, EC 3.7.1.12). Catalysed by cobalt-precorrin 5A hydrolase: KPNIH30_21410.
8. Cobalt-precorrin 5B => Cobalt-precorrin 6. Cobalt-precorrin 5B + S-Adenosyl-L-methionine <=> Cobalt-precorrin 6 + S-Adenosyl-L-homocysteine (R07773, EC 2.1.1.195). Catalysed by cobalt-precorrin-5B (C1)-methyltransferase: cbiD (KPNIH30_21430).
9. Cobalt-precorrin 6 => Cobalt-dihydro-precorrin 6. Cobalt-precorrin 6 + NADH + H+ <=> Cobalt-dihydro-precorrin 6 + NAD+ (R05812, EC 1.3.1.106). Catalysed by precorrin-6A/cobalt-precorrin-6A reductase: KPNIH30_21400.
10. Cobalt-dihydro-precorrin 6 => Cobalt-precorrin 7. Cobalt-dihydro-precorrin 6 + S-Adenosyl-L-methionine <=> Cobalt-precorrin 7 + S-Adenosyl-L-homocysteine + CO2 (R07774, EC 2.1.1.196). Catalysed by cobalt-precorrin-6B (C15)-methyltransferase: KPNIH30_21420.
11. Cobalt-precorrin 7 => Cobalt-precorrin 8. Cobalt-precorrin 7 + S-Adenosyl-L-methionine <=> Cobalt-precorrin 8 + S-Adenosyl-L-homocysteine (R07775, EC 2.1.1.289). Catalysed by cobalt-precorrin-7 (C5)-methyltransferase: KPNIH30_21425.
12. Cobalt-precorrin 8 <=> Cobyrinate (R05814, EC 5.4.99.60). Catalysed by precorrin-8X/cobalt-precorrin-8 methylmutase: cbiC (KPNIH30_21435).
13. Cobyrinate => Cob(II)yrinate a,c diamide. Cobyrinate + 2 L-Glutamine + 2 ATP + 2 H2O <=> Cob(II)yrinate a,c diamide + 2 L-Glutamate + 2 ADP + 2 Orthophosphate (R05815, EC 6.3.5.11). Catalysed by cobyrinic acid a,c-diamide synthase: KPNIH30_21445.

Cobalamin biosynthesis, aerobic, uroporphyrinogen III => precorrin 2 => cobyrinate a,c-diamide (module M00925, partly present):
1. Uroporphyrinogen III => Precorrin 2. Reaction R03194 (KPNIH30_21060, cysG, KPNIH30_00805), as in step 6 of module M00846.
2. Precorrin 2 => Precorrin 3A. S-Adenosyl-L-methionine + Precorrin 2 <=> S-Adenosyl-L-homocysteine + Precorrin 3A + H+ (R03948, EC 2.1.1.130). Catalysed by precorrin-2/cobalt-factor-2 C20-methyltransferase: KPNIH30_21390.
3. Precorrin 3A => Precorrin 3B. Reaction R05217. No gene is listed for this step.
4. Precorrin 3B => Precorrin 4. S-Adenosyl-L-methionine + Precorrin 3B <=> S-Adenosyl-L-homocysteine + Precorrin 4 (R05180, EC 2.1.1.131). Catalysed by precorrin-3B C17-methyltransferase / cobalt-factor III methyltransferase: cbiH.
5. Precorrin 4 => Precorrin 5. S-Adenosyl-L-methionine + Precorrin 4 <=> S-Adenosyl-L-homocysteine + Precorrin 5 (R05181, EC 2.1.1.133). Catalysed by precorrin-4/cobalt-precorrin-4 C11-methyltransferase: cbiF.
6. Precorrin 5 => Precorrin 6X. Reaction R05219. No gene is listed for this step.
7. Precorrin 6X => Precorrin 6Y. Precorrin 6Y + NADP+ <=> Precorrin 6X + NADPH + H+ (R05150, EC 1.3.1.54). Catalysed by precorrin-6A/cobalt-precorrin-6A reductase: KPNIH30_21400.
8. Precorrin 6Y => Precorrin 8X. Reaction R05149. No gene is listed for this step.
9. Precorrin 8X <=> Hydrogenobyrinate (R05177, EC 5.4.99.61). Catalysed by precorrin-8X/cobalt-precorrin-8 methylmutase: cbiC.
10. Hydrogenobyrinate => Hydrogenobyrinate a,c diamide. Hydrogenobyrinate + 2 L-Glutamine + 2 ATP + 2 H2O <=> Hydrogenobyrinate a,c diamide + 2 Orthophosphate + 2 L-Glutamate + 2 ADP (R05224, EC 6.3.5.9). Catalysed by cobyrinic acid a,c-diamide synthase: KPNIH30_21445.
11. Hydrogenobyrinate a,c diamide => Cob(II)yrinate a,c diamide. Reaction R05227. No gene is listed for this step.

Further reactions:
* Coproporphyrin III => Fe-coproporphyrin III. Fe-coproporphyrin III + 2 H+ <=> Coproporphyrin III + Fe2+ (R11329, EC 4.99.1.9). Catalysed by protoporphyrin/coproporphyrin ferrochelatase: KPNIH30_06175.
* Cob(I)yrinate a,c diamide => Adenosyl cobyrinate a,c diamide. Cob(I)yrinate a,c diamide + ATP <=> Adenosyl cobyrinate a,c diamide + Triphosphate (R05220, EC 2.5.1.17). Catalysed by cob(I)alamin adenosyltransferase: KPNIH30_23290; cob(I)alamin adenosyltransferase: KPNIH30_11310.
* Uroporphyrinogen I => Coproporphyrinogen I. Uroporphyrinogen I <=> Coproporphyrinogen I + 4 CO2 (R04972, EC 4.1.1.37). Catalysed by uroporphyrinogen decarboxylase: hemE.
* Fe2+ => Fe3+. Oxygen + 4 Fe2+ + 4 H+ <=> 4 Fe3+ + 2 H2O (R00078, EC 1.16.3.1). Catalysed by bacterioferritin: KPNIH30_24565.
* Heme => Heme O. Heme + H2O + trans,trans-Farnesyl diphosphate <=> Heme O + Diphosphate (R07411, EC 2.5.1.141). Catalysed by heme o synthase: KPNIH30_05830.
* Cob(I)alamin => Cobamide coenzyme. ATP + Cob(I)alamin <=> Triphosphate + Cobamide coenzyme (R01492, EC 2.5.1.154, 2.5.1.17). Catalysed by cob(I)alamin adenosyltransferase: KPNIH30_23290; ethanolamine utilization cobalamin adenosyltransferase: KPNIH30_19530; cob(I)alamin adenosyltransferase: KPNIH30_11310.
* L-Threonine => L-Threonine O-3-phosphate. L-Threonine + ATP <=> L-Threonine O-3-phosphate + ADP (R06531, EC 2.7.1.177). Catalysed by L-threonine kinase: KPNIH30_21560.
* L-Threonine O-3-phosphate => D-1-Aminopropan-2-ol O-phosphate. L-Threonine O-3-phosphate <=> D-1-Aminopropan-2-ol O-phosphate + CO2 (R06530, EC 4.1.1.81). Catalysed by threonine-phosphate decarboxylase: KPNIH30_21565.
* Cobinamide => Adenosyl cobinamide. ATP + Cobinamide <=> Triphosphate + Adenosyl cobinamide (R07268, EC 2.5.1.17). Catalysed by cob(I)alamin adenosyltransferase: KPNIH30_23290; cob(I)alamin adenosyltransferase: KPNIH30_11310.

Compounds on the reference map, across all species:
L-Glutamate; Heme; Glycine; L-Threonine; Cobamide coenzyme; 5-Aminolevulinate; Bilirubin; Biliverdin; Cytochrome c; Cob(II)alamin; Siroheme; Cob(I)alamin; Porphobilinogen; Aquacob(III)alamin; Hydroxymethylbilane; Uroporphyrinogen III; Protoporphyrinogen IX; Hemoglobin; Chlorophyllide; Protoporphyrin; Precorrin 2; Uroporphyrin III; 4,5-Dioxopentanoate; Cyanocobalamin; Protochlorophyllide; L-Glutamyl-tRNA(Glu); Transferrin[Fe(II)]2; Dimethylbenzimidazole; Transferrin[Fe(III)]2; (R)-1-Aminopropan-2-ol; Coproporphyrinogen III; Aminoimidazole ribotide; Magnesium protoporphyrin; (S)-4-Amino-5-oxopentanoate; D-1-Aminopropan-2-ol O-phosphate; Magnesium protoporphyrin monomethyl ester; N1-(5-Phospho-alpha-D-ribosyl)-5,6-dimethylbenzimidazole; Chlorophyll a; Chlorophyll b; Uroporphyrinogen I; Uroporphyrin I; Coproporphyrinogen I; Coproporphyrin I; Coproporphyrin III; Precorrin 3A; Cobyrinate; Cobinamide; alpha-Ribazole; Coenzyme F430; Sirohydrochlorin; Apoferritin; Apotransferrin; Oxyhemoglobin; Myoglobin; Cytochrome a; Catalase; Peroxidase; (3Z)-Phycocyanobilin; Bilirubin beta-diglucuronide; L-Urobilinogen; I-Urobilinogen; D-Urobilinogen; L-Urobilin; Urobilin; D-Urobilin; Pheophytin a; Bacteriopheophytin; (3Z)-Phycoerythrobilin; (3Z)-Phytochromobilin; Precorrin 6Y; Precorrin 6X; Hydrogenobyrinate; Precorrin 3B; Precorrin 4; Precorrin 8X; Precorrin 5; Hydrogenobyrinate a,c diamide; Cob(II)yrinate a,c diamide; Cob(I)yrinate a,c diamide; Adenosyl cobyrinate a,c diamide; Adenosyl cobyrinate hexaamide; Adenosyl cobinamide; Adenosyl cobinamide phosphate; Adenosine-GDP-cobinamide; Bacteriochlorophyll a; Bacteriochlorophyll b; Cobalt-sirohydrochlorin; Cobalt-precorrin 4; Cobalt-precorrin 6; Cobalt-dihydro-precorrin 6; Cobalt-precorrin 8; 15,16-Dihydrobiliverdin; 13(1)-Hydroxy-magnesium-protoporphyrin IX 13-monomethyl ester; 13(1)-Oxo-magnesium-protoporphyrin IX 13-monomethyl ester; Divinylprotochlorophyllide; Divinyl chlorophyllide a; Divinylchlorophyll a; Zn-Bacteriochlorophyll a; L-Threonine O-3-phosphate; Fe2+; Fe3+; Heme A; Heme O; Cobalt-precorrin 5A; Cobalt-precorrin 5B; Cobalt-precorrin 7; 7(1)-Hydroxychlorophyllide a; Chlorophyllide b; Cobalt-factor III; Pheophorbide a; Red chlorophyll catabolite; Pyropheophorbide a; Primary fluorescent chlorophyll catabolite; 7(1)-Hydroxychlorophyll a; 3-Vinylbacteriochlorophyllide a; 3-Hydroxyethylbacteriochlorophyllide a; 3-Hydroxyethylchlorophyllide a; Bacteriochlorophyllide a; Bacteriochlorophyllide b; 8-Ethyl-12-methyl-3-vinylbacteriochlorophyllide d; Bacteriochlorophyllide d; Bacteriochlorophyllide c; Bacteriochlorophyll d; Bacteriochlorophyll c; Ferritin; 5-Oxo-delta-bilirubin; Geranylgeranyl bacteriochlorophyllide a; Fe-coproporphyrin III; 8,12-Diethyl-3-vinylbacteriochlorophyllide d; 12-Ethyl-8-propyl-3-vinylbacteriochlorophyllide d; 12-Ethyl-8-isobutyl-3-vinylbacteriochlorophyllide d; 8-Ethyl-12-methylbacteriochlorophyllide d; 8,12-Diethylbacteriochlorophyllide d; 12-Ethyl-8-propylbacteriochlorophyllide d; 12-Ethyl-8-isobutylbacteriochlorophyllide d; Geranylgeranyl bacteriochlorophyllide b; Nickel-sirohydrochlorin; Nickel-sirohydrochlorin a,c-diamide; 15,17(3)-Seco-F430-17(3)-acid; Bacteriochlorophyllide e; Biliverdin-IX-delta; Biliverdin-IX-beta; 5-Hydroxybenzimidazole; 12,18-Didecarboxysiroheme; Dihydro-heme d1; Heme d1; 5-Methoxybenzimidazole; 5-Methoxy-6-methylbenzimidazole

Modules complete in this genome:
* Heme biosynthesis, plants and bacteria, glutamate => heme (M00121)
* Cobalamin biosynthesis, cobyrinate a,c-diamide => cobalamin (M00122)
* Siroheme biosynthesis, glutamyl-tRNA => siroheme (M00846)

Related pathways:
* Purine metabolism; Alanine, aspartate and glutamate metabolism; Glycine, serine and threonine metabolism; Riboflavin metabolism
